Organism: Digitaria exilis
Source: MapMan bin assignment (PLAZA 5.0)

Genes assigned to this bin (1):
- Dexi1B01G0011010

MapMan bin: RNA processing > organelle machinery > pre-mRNA splicing > mitochondrial RNA splicing > group-II intron splicing > splicing factor (MISF68)
Identifier: 16.11.4.2.1.11
Parent bin: RNA processing > organelle machinery > pre-mRNA splicing > mitochondrial RNA splicing > group-II intron splicing
